One subsystem of AGORA2 Bacteroides graminisolvens DSM 19988, a genome-scale metabolic model of Bacteroides graminisolvens DSM 19988, version 2.01: 22 reactions and 19 genes.

1. Deoxyribokinase, EC 2.7.1.15
   ATP + 2-deoxy-D-ribose → 2-deoxy-D-ribose 5-phosphate(2-) + ADP + proton  (cytosol)
   Genes: g.207058.CDS.23
   Rhea 30874; KEGG R02750; MetaNetX MNXR97781

2. 2-Deoxy-D-ribose-5-phosphate acetaldehyde-lyase, EC 4.1.2.4
   2-deoxy-D-ribose 5-phosphate(2-) ⇌ Acetaldehyde + Glyceraldehyde 3-phosphate  (cytosol)
   Genes: g.207058.CDS.889
   MetaNetX MNXR50871

3. 2-dehydro-3-deoxy-D-gluconate-6-phosphate, EC 4.1.2.14
   2-Dehydro-3-deoxy-D-gluconate 6-phosphate ⇌ Glyceraldehyde 3-phosphate + Pyruvate  (cytosol)
   Genes: g.207058.CDS.2087 and g.207058.CDS.2087
   MetaNetX MNXR55318

4. Transaldolase, EC 2.2.1.2
   Glyceraldehyde 3-phosphate + Sedoheptulose 7-phosphate ⇌ D-Erythrose 4-phosphate + D-Fructose 6-phosphate  (cytosol)
   Genes: g.207058.CDS.2502
   KEGG R01827; MetaNetX MNXR104715

5. Sedoheptulose 1,7-bisphosphate D-glyceraldehyde-3-phosphate-lyase, EC 4.1.2.13
   Sedoheptulose 1,7-bisphosphate ⇌ Dihydroxyacetone phosphate + D-Erythrose 4-phosphate  (cytosol)
   Genes: g.207058.CDS.3138
   MetaNetX MNXR2186

6. Transketolase, EC 2.2.1.1
   D-Erythrose 4-phosphate + D-xylulose 5-phosphate(2-) ⇌ D-Fructose 6-phosphate + Glyceraldehyde 3-phosphate  (cytosol)
   Genes: g.207058.CDS.2439
   KEGG R01830; MetaNetX MNXR104869

7. Transketolase, EC 2.2.1.1
   alpha-D-Ribose 5-phosphate + D-xylulose 5-phosphate(2-) ⇌ Glyceraldehyde 3-phosphate + Sedoheptulose 7-phosphate  (cytosol)
   Genes: g.207058.CDS.2439
   MetaNetX MNXR104868

8. ATPSedoheptulose 7-phosphate 1-phosphotransferase, EC 2.7.1.11
   ATP + Sedoheptulose 7-phosphate → ADP + proton + Sedoheptulose 1,7-bisphosphate  (cytosol)
   Genes: g.207058.CDS.329 or g.207058.CDS.1733
   MetaNetX MNXR4174

9. 2-Deoxy-D-Ribose 1-Phosphate 1, 5-Phosphomutase Ec:5.4.2.7
   2-Deoxy-D-ribose 1-phosphate ⇌ 2-deoxy-D-ribose 5-phosphate(2-)  (cytosol)
   Genes: g.207058.CDS.761
   MetaNetX MNXR4396

10. beta-D-Glucose-6-phosphateNADP+ 1-oxoreductase, EC 1.1.1.49
   beta-D-glucose 6-phosphate + Nicotinamide adenine dinucleotide phosphate ⇌ 6-phospho-D-glucono-1,5-lactone + proton + Nicotinamide adenine dinucleotide phosphate - reduced  (cytosol)
   Genes: g.207058.CDS.1129
   MetaNetX MNXR2456

11. 6-Phosphogluconolactonase, EC 3.1.1.31
   6-phospho-D-glucono-1,5-lactone + Water → 6-Phospho-D-gluconate + proton  (cytosol)
   Genes: g.207058.CDS.1957
   Rhea 12559; KEGG R02035; MetaNetX MNXR102539

12. Phosphogluconate Dehydrogenase, EC 1.1.1.351, 1.1.1.44
   6-Phospho-D-gluconate + Nicotinamide adenine dinucleotide phosphate → Carbon dioxide + Nicotinamide adenine dinucleotide phosphate - reduced + D-ribulose 5-phosphate(2-)  (cytosol)
   Genes: g.207058.CDS.1326
   Rhea 10119; KEGG R01528; MetaNetX MNXR100389

13. Ribulose 5-Phosphate 3-Epimerase, EC 5.1.3.1
   D-ribulose 5-phosphate(2-) ⇌ D-xylulose 5-phosphate(2-)  (cytosol)
   Genes: g.207058.CDS.1410 or g.207058.CDS.952
   KEGG R01529; MetaNetX MNXR104083

14. Ribose-5-Phosphate Isomerase, EC 5.3.1.6
   alpha-D-Ribose 5-phosphate ⇌ D-ribulose 5-phosphate(2-)  (cytosol)
   Genes: g.207058.CDS.2573
   MetaNetX MNXR104084

15. phosphogluconate dehydrogenase, NAD-dependent
   6-Phospho-D-gluconate + Nicotinamide adenine dinucleotide → Carbon dioxide + Nicotinamide adenine dinucleotide - reduced + D-ribulose 5-phosphate(2-)  (cytosol)
   Genes: g.207058.CDS.1326
   MetaNetX MNXR22552

16. glucose 6-phosphate dehydrogenase
   D-Glucose 6-phosphate + Nicotinamide adenine dinucleotide phosphate → 6-phospho-D-glucono-1,5-lactone + proton + Nicotinamide adenine dinucleotide phosphate - reduced  (cytosol)
   Genes: g.207058.CDS.1129

17. Phosphopentomutase, EC 5.4.2.-, 5.4.2.2, 5.4.2.7
   alpha-D-Ribose 1-phosphate ⇌ alpha-D-Ribose 5-phosphate  (cytosol)
   Genes: g.207058.CDS.1134 or g.207058.CDS.761
   MetaNetX MNXR103115

18. Phosphoribosylpyrophosphate Synthetase, EC 2.7.6.1
   ATP + alpha-D-Ribose 5-phosphate ⇌ AMP + proton + 5-Phospho-alpha-D-ribose 1-diphosphate  (cytosol)
   Genes: g.207058.CDS.2934
   MetaNetX MNXR103215

19. Ribokinase, EC 2.7.1.15
   ATP + D-ribose → ADP + proton + alpha-D-Ribose 5-phosphate  (cytosol)
   Genes: g.207058.CDS.23
   MetaNetX MNXR103431

20. D-Ribulokinase, EC 2.7.1.47
   ATP + D-ribulose → ADP + proton + D-ribulose 5-phosphate(2-)  (cytosol)
   Genes: g.207058.CDS.2331

21. L-ribulokinase (L-ribulose), EC 2.7.1.16
   ATP + L-Ribulose → ADP + proton + L-Ribulose 5-phosphate  (cytosol)
   Genes: g.207058.CDS.2331
   MetaNetX MNXR5448

22. Xylulokinase, EC 2.7.1.17
   ATP + D-xylulose → ADP + proton + D-xylulose 5-phosphate(2-)  (cytosol)
   Genes: g.207058.CDS.1804
   KEGG R01639; MetaNetX MNXR105255

Subsystem: Pentose phosphate pathway